Organism: Chrysolophus pictus. Proteins placed by automatic annotation (unreviewed entries).

Sub-pathway: 5-aminolevulinate from glycine
Step 1 of 1: 5-aminolevulinate synthase (EC 2.3.1.37). Genes: ENSCPIG00010007681.1 (A0A8C3LGF2)
  succinyl-CoA + glycine + H(+) = 5-aminolevulinate + CO2 + CoA [RHEA:12921]

Sub-pathway: coproporphyrinogen-III from 5-aminolevulinate
Step 1 of 4: porphobilinogen synthase (EC 4.2.1.24). Genes: ENSCPIG00010008680.1 (A0A8C3LK10)
  2 5-aminolevulinate = porphobilinogen + 2 H2O + H(+) [RHEA:24064]
Step 2 of 4: hydroxymethylbilane synthase (EC 2.5.1.61). Genes: ENSCPIG00010014386.1 (A0A8C3M079)
  4 porphobilinogen + H2O = hydroxymethylbilane + 4 NH4(+) [RHEA:13185]
Step 3 of 4: uroporphyrinogen-III synthase (EC 4.2.1.75). Genes: ENSCPIG00010001281.1 (A0A8C3PVD6)
  hydroxymethylbilane = uroporphyrinogen III + H2O [RHEA:18965]
Step 4 of 4: uroporphyrinogen decarboxylase (EC 4.1.1.37). Genes: ENSCPIG00010011689.1 (A0A8C3LXM9)
  uroporphyrinogen III + 4 H(+) = coproporphyrinogen III + 4 CO2 [RHEA:19865]
  uroporphyrinogen I + 4 H(+) = coproporphyrinogen I + 4 CO2 [RHEA:31239]

Sub-pathway: protoporphyrinogen-IX from coproporphyrinogen-III (O2 route)
Step 1 of 1: coproporphyrinogen oxidase (EC 1.3.3.3). Genes: ENSCPIG00010014345.1 (A0A8C3LZX7)
  coproporphyrinogen III + O2 + 2 H(+) = protoporphyrinogen IX + 2 CO2 + 2 H2O [RHEA:18257]

Pathway: protoporphyrin-IX biosynthesis (porphyrin-containing compound metabolism) in Chrysolophus pictus.
